Pathway: Amino sugar and nucleotide sugar metabolism - Guyparkeria sp. TX1
KEGG pathway guy00520
Organism: Guyparkeria sp. TX1
Projected from a reference pathway through KEGG orthologs, so not all of it need apply to this organism.
Only part of this genome's gene assignments is listed here.
Class: Metabolism > Glycan biosynthesis and metabolism

[UDP-GlcNAc biosynthesis, prokaryotes, Fru-6P => UDP-GlcNAc (module M00909, complete in this genome)]
1) D-Fructose 6-phosphate => D-Glucosamine 6-phosphate. Reaction R00768.
2) D-Glucosamine 6-phosphate <=> alpha-D-Glucosamine 1-phosphate. Reaction R02060.
3) alpha-D-Glucosamine 1-phosphate => N-Acetyl-alpha-D-glucosamine 1-phosphate. Acetyl-CoA + alpha-D-Glucosamine 1-phosphate <=> CoA + N-Acetyl-alpha-D-glucosamine 1-phosphate (R05332, EC 2.3.1.157). Catalysed by bifunctional UDP-N-acetylglucosamine pyrophosphorylase / glucosamine-1-phosphate N-acetyltransferase: glmU (VWP12_02370).
4) N-Acetyl-alpha-D-glucosamine 1-phosphate => UDP-N-acetyl-alpha-D-glucosamine. UTP + N-Acetyl-alpha-D-glucosamine 1-phosphate <=> Diphosphate + UDP-N-acetyl-alpha-D-glucosamine (R00416, EC 2.7.7.23). Catalysed by bifunctional UDP-N-acetylglucosamine pyrophosphorylase / glucosamine-1-phosphate N-acetyltransferase: glmU.

[Further reactions]
* alpha-D-Glucose 6-phosphate <=> D-Glucose 1-phosphate. D-Glucose 1-phosphate <=> alpha-D-Glucose 6-phosphate (R00959, EC 5.4.2.2). Catalysed by phosphoglucomutase: pgm (VWP12_05595).

[Modules complete in this genome]
* UDP-GlcNAc biosynthesis, prokaryotes, Fru-6P => UDP-GlcNAc (M00909)
